# Acarbose and validamycin biosynthesis - Nonomuraea fuscirosea
KEGG pathway nfs00525
Organism: Nonomuraea fuscirosea (Prokaryotes > Bacteria > Actinomycetota > Nonomuraea)
Genes are placed on KEGG's reference pathway by orthology. The organism may not use every step.
Class: Metabolism > Biosynthesis of other secondary metabolites

Reactions:
  2-epi-5-epi-Valiolone <=> 5-epi-Valiolone (R11079, EC 5.1.3.33). Catalysed by 2-epi-5-epi-valiolone epimerase: OIE67_12890.
  Acarbose => Acarbose 7IV-phosphate. ATP + Acarbose <=> ADP + Acarbose 7IV-phosphate (R11184, EC 2.7.1.187). Catalysed by acarbose 7IV-phosphotransferase: OIE67_25935.
  D-Glucose 1-phosphate => dTDP-glucose. dTTP + D-Glucose 1-phosphate <=> Diphosphate + dTDP-glucose (R02328, EC 2.7.7.24). Catalysed by glucose-1-phosphate thymidylyltransferase: rfbA (OIE67_22475), OIE67_44865.
  dTDP-glucose => dTDP-4-oxo-6-deoxy-D-glucose. dTDP-glucose <=> dTDP-4-oxo-6-deoxy-D-glucose + H2O (R06513, EC 4.2.1.46). Catalysed by dTDP-glucose 4,6-dehydratase: OIE67_09725, OIE67_09840, OIE67_13095, rfbB (OIE67_22480), rfbB (OIE67_44860).
